Organism: Ceraceosorus bombacis. Proteins placed by automatic annotation (unreviewed entries).

Sub-pathway: myo-inositol from D-glucose 6-phosphate
Step 1 of 2: inositol-3-phosphate synthase (EC 5.5.1.4). Genes: A0A0P1BF66
  D-glucose 6-phosphate = 1D-myo-inositol 3-phosphate [RHEA:10716]
Step 2 of 2: inositol-phosphate phosphatase (EC 3.1.3.25). Genes: A0A0P1BFN8
  a myo-inositol phosphate + H2O = myo-inositol + phosphate [RHEA:24056]

Pathway: myo-inositol biosynthesis (polyol metabolism) in Ceraceosorus bombacis.
